# RNA processing > organelle machinery > RNA modification > C-to-U RNA editing > PPR-type RNA editing factor activities > RNA editing factor (OTP81)

Organism: Lotus japonicus
Source: MapMan bin assignment (MapMan store resource 543)

Genes assigned to this bin (1):
- lotjagi3g1v0354800

Identifier: 16.6.2.2.4.48
Parent bin: RNA processing > organelle machinery > RNA modification > C-to-U RNA editing > PPR-type RNA editing factor activities
